Protein homeostasis > proteolysis > serine-type peptidase activities > S8-class protease (subtilisin) families > protease (SBT5)
Lactuca sativa, MapMan bin assignment (PLAZA 5.0)

Identifier: 19.4.2.1.5
Parent bin: Protein homeostasis > proteolysis > serine-type peptidase activities > S8-class protease (subtilisin) families

Genes assigned to this bin (3):
- Lsat_1_v5_gn_5_122520
- Lsat_1_v5_gn_2_7800
- Lsat_1_v5_gn_7_26300
